Organism: Miscanthus sinensis
Source: MapMan bin assignment (PLAZA 5.0)

Genes assigned to this bin (2):
- Misin07G111400
- Misin08G110200

MapMan bin: Photosynthesis > photophosphorylation > linear electron flow > ferredoxin-NADP reductase (FNR) activity > FNR membrane-tethering > FNR-recruitment protein (TROL)
Identifier: 1.1.5.2.2.1
Parent bin: Photosynthesis > photophosphorylation > linear electron flow > ferredoxin-NADP reductase (FNR) activity > FNR membrane-tethering
